EMBL GEMs Desulfobulbus elongatus DSM 2908: Alanine and Aspartate Metabolism
Organism: Desulfobulbus elongatus DSM 2908
6 reactions and 9 genes.
The model file names no subsystems; reactions are grouped by the subsystem or pathway that their identifiers have in BiGG, VMH, KEGG or MetaCyc, so a group may be only a fragment of its pathway.

reaction | equation | compartment | EC | gene rule | PMID
ALAR: Alanine racemase | L-Alanine ⇌ D-Alanine | cytosol | 5.1.1.1 | WP_028317340.1 | -
ALATA_L: L-alanine transaminase | 2-Oxoglutarate + L-Alanine ⇌ L-Glutamate + Pyruvate | cytosol | 2.6.1.2 | WP_028317121.1 | -
ASPTA: Aspartate transaminase | 2-Oxoglutarate + L-Aspartate ⇌ L-Glutamate + Oxaloacetate | cytosol | 2.6.1.1 | WP_028317526.1 or WP_028318122.1 or WP_028319284.1 or WP_028319737.1 | -
ASADi: Aspartate semialdehyde dehydrogenase  irreversible | 4-Phospho-L-aspartate + H+ + NADPH → L-Aspartate 4-semialdehyde + NADP+ + Phosphate | cytosol | 1.2.1.11 | WP_028318115.1 | -
ASPO1: L-aspartate oxidase | L-Aspartate + H2O + O2 → Hydrogen peroxide + Ammonium + Oxaloacetate | cytosol | 1.4.3.2 | WP_028317542.1 | -
ASPT: L-aspartase | L-Aspartate → Fumarate + Ammonium | cytosol | 4.3.1.1 | WP_028318926.1 | -